XMP biosynthesis via de novo pathway in Halorubrum lipolyticum DSM 21995

Class: Purine metabolism. Proteins placed by automatic annotation (unreviewed entries).

Sub-pathway: XMP from IMP
Step 1 of 1: IMP dehydrogenase (EC 1.1.1.205). Genes: guaB (C469_03005, M0P0E7)
  IMP + NAD(+) + H2O = XMP + NADH + H(+) [RHEA:11708]
